Glutathione biosynthesis in Fusarium coffeatum

Class: Sulfur metabolism. Proteins placed by automatic annotation (unreviewed entries).

Sub-pathway: glutathione from L-cysteine and L-glutamate
Step 1 of 2: glutamate--cysteine ligase (EC 6.3.2.2). Genes: FIESC28_09473 (A0A366R1S4)
  L-cysteine + L-glutamate + ATP = gamma-L-glutamyl-L-cysteine + ADP + phosphate + H(+) [RHEA:13285]
Step 2 of 2: glutathione synthase (EC 6.3.2.3). Genes: FIESC28_07368 (A0A366RDX5)
  gamma-L-glutamyl-L-cysteine + glycine + ATP = glutathione + ADP + phosphate + H(+) [RHEA:13557]

Not placed at a step:
Other members. Genes: FIESC28_07022 (A0A366RHM7)
